One subsystem of AGORA2 Staphylococcus intermedius NCTC 11048, a genome-scale metabolic model of Staphylococcus intermedius NCTC 11048, version 2.01: 18 reactions and 3 genes.

1. Hydrolysis of L-alanyl-L-aspartate, EC 3.4.11.23
   L-alanyl-L-aspartate + H2O <=> L-alanine + L-aspartate  (cytosol)
   Genes: SINT_RS12110 or SINT_RS06280 or SINT_RS08520
   MetaNetX MNXR63966

2. Hydrolysis of L-alanyl-L-glutamine, EC 3.4.11.23
   L-alanyl-L-glutamine + H2O <=> L-alanine + L-glutamine  (cytosol)
   Genes: SINT_RS12110 or SINT_RS06280 or SINT_RS08520
   MetaNetX MNXR63967

3. Hydrolysis of L-alanyl-L-glutamate, EC 3.4.11.23
   L-alanyl-L-glutamate + H2O <=> L-alanine + L-glutamate  (cytosol)
   Genes: SINT_RS12110 or SINT_RS06280 or SINT_RS08520
   MetaNetX MNXR46338

4. Hydrolysis of L-alanylglycine, EC 3.4.11.23
   L-alanylglycine + H2O <=> L-alanine + Glycine  (cytosol)
   Genes: SINT_RS12110 or SINT_RS06280 or SINT_RS08520
   MetaNetX MNXR63968

5. Hydrolysis of L-alanyl-L-histidine, EC 3.4.11.23
   L-alanyl-L-histidine + H2O <=> L-alanine + L-histidine  (cytosol)
   Genes: SINT_RS12110 or SINT_RS06280 or SINT_RS08520
   MetaNetX MNXR63969

6. Hydrolysis of L-alanyl-L-leucine, EC 3.4.11.23
   L-alanyl-L-leucine + H2O <=> L-alanine + L-leucine  (cytosol)
   Genes: SINT_RS12110 or SINT_RS06280 or SINT_RS08520
   MetaNetX MNXR14387

7. Hydrolysis of L-alanyl-L-threonine, EC 3.4.11.23
   L-alanyl-L-threonine + H2O <=> L-alanine + L-threonine  (cytosol)
   Genes: SINT_RS12110 or SINT_RS06280 or SINT_RS08520
   MetaNetX MNXR80879

8. Hydrolysis of L-methionyl-L-alanine, EC 3.4.11.23
   H2O + L-methionyl-L-alanine <=> L-alanine + L-methionine  (cytosol)
   Genes: SINT_RS12110 or SINT_RS06280 or SINT_RS08520
   MetaNetX MNXR80876

9. Hydrolysis of Glycyl-L-methionine, EC 3.4.11.23
   Glycyl-L-methionine + H2O <=> Glycine + L-methionine  (cytosol)
   Genes: SINT_RS12110 or SINT_RS06280 or SINT_RS08520
   MetaNetX MNXR63965

10. Hydrolysis of Glycyl-L-asparagine, EC 3.4.11.23
   Glycyl-L-asparagine + H2O <=> L-asparagine + Glycine  (cytosol)
   Genes: SINT_RS12110 or SINT_RS06280 or SINT_RS08520
   MetaNetX MNXR63971

11. Hydrolysis of Glycyl-L-aspartate, EC 3.4.11.23
   Glycyl-L-aspartate + H2O <=> L-aspartate + Glycine  (cytosol)
   Genes: SINT_RS12110 or SINT_RS06280 or SINT_RS08520
   MetaNetX MNXR63975

12. Hydrolysis of Glycyl-L-glutamine, EC 3.4.11.23
   Glycyl-L-glutamine + H2O <=> L-glutamine + Glycine  (cytosol)
   Genes: SINT_RS12110 or SINT_RS06280 or SINT_RS08520
   MetaNetX MNXR63972

13. Hydrolysis of Glycyl-L-glutamate, EC 3.4.11.23
   Glycyl-L-glutamate + H2O <=> L-glutamate + Glycine  (cytosol)
   Genes: SINT_RS12110 or SINT_RS06280 or SINT_RS08520
   MetaNetX MNXR63973

14. Hydrolysis of Glycylleucine, EC 3.4.11.2
   Glycylleucine + H2O <=> Glycine + L-leucine  (cytosol)
   Genes: SINT_RS12110 or SINT_RS06280 or SINT_RS08520
   MetaNetX MNXR100349

15. Hydrolysis of Glycylphenylalanine, EC 3.4.11.2
   Glycylphenylalanine + H2O <=> Glycine + L-phenylalanine  (cytosol)
   Genes: SINT_RS12110 or SINT_RS06280 or SINT_RS08520
   MetaNetX MNXR100357

16. Hydrolysis of Prolylglycine, EC 3.4.13.18
   Glycylproline + H2O <=> Glycine + L-proline  (cytosol)
   Genes: SINT_RS12110 or SINT_RS06280 or SINT_RS08520
   MetaNetX MNXR100360

17. Hydrolysis of Glycyl-L-tyrosine, EC 3.4.11.23
   Glycyl-L-tyrosine + H2O <=> Glycine + L-tyrosine  (cytosol)
   Genes: SINT_RS12110 or SINT_RS06280 or SINT_RS08520
   MetaNetX MNXR29607

18. Gly-Cys aminopeptidase
   Gly-Cys + H2O => L-cysteine + Glycine  (cytosol)
   Genes: SINT_RS12110 or SINT_RS06280 or SINT_RS08520
   MetaNetX MNXR29604

Genes: SINT_RS12110, SINT_RS06280, SINT_RS08520

Subsystem: Peptide metabolism